A KEGG organism pathway
Organism: Clostridium cellulosi (Prokaryotes > Bacteria > Clostridia > unclassified Oscillospiraceae)
The steps and any description are KEGG's general ones. This genome's genes are matched to them by orthology.

Reactions
- 1-Acyl-sn-glycerol 3-phosphate => Phosphatidate. Phosphatidate + CoA <=> 1-Acyl-sn-glycerol 3-phosphate + Acyl-CoA (R02241, EC 2.3.1.51). Catalysed by 1-acyl-sn-glycerol-3-phosphate acyltransferase: CCDG5_1100.
- Acyl phosphate + sn-Glycerol 3-phosphate => 1-Acyl-sn-glycerol 3-phosphate. Acyl phosphate + sn-Glycerol 3-phosphate <=> 1-Acyl-sn-glycerol 3-phosphate + Orthophosphate (R12241, EC 2.3.1.275). Catalysed by acyl phosphate:glycerol-3-phosphate acyltransferase: CCDG5_1385, CCDG5_1872.
- 1,2-Diacyl-sn-glycerol => Phosphatidate. ATP + 1,2-Diacyl-sn-glycerol <=> ADP + Phosphatidate (R02240, EC 2.7.1.107). Catalysed by diacylglycerol kinase (ATP): CCDG5_1690.
- 1,2-Diacyl-sn-glycerol => 3-D-Glucosyl-1,2-diacylglycerol. UDP-glucose + 1,2-Diacyl-sn-glycerol <=> UDP + 3-D-Glucosyl-1,2-diacylglycerol (R02689, EC 2.4.1.315). Catalysed by processive 1,2-diacylglycerol beta-glucosyltransferase: CCDG5_0987, CCDG5_1871.
- 3-D-Glucosyl-1,2-diacylglycerol => Diglucosyldiacylglycerol. 3-D-Glucosyl-1,2-diacylglycerol + UDP-glucose <=> Diglucosyldiacylglycerol + UDP (R04377, EC 2.4.1.315). Catalysed by processive 1,2-diacylglycerol beta-glucosyltransferase: CCDG5_0987, CCDG5_1871.
- D-Glycerate => 2-Phospho-D-glycerate. D-Glycerate + ATP <=> 2-Phospho-D-glycerate + ADP (R08572, EC 2.7.1.165). Catalysed by glycerate 2-kinase: CCDG5_1938.
- Acyl-[acyl-carrier protein] => Acyl phosphate. Acyl-[acyl-carrier protein] + Orthophosphate <=> Acyl phosphate + Acyl-carrier protein (R12240, EC 2.3.1.274). Catalysed by phosphate acyltransferase: plsX (CCDG5_0466).

This pathway is Glycerolipid metabolism - Clostridium cellulosi.
KEGG pathway ccel00561
Class: Metabolism > Lipid metabolism
